Peptidoglycan biosynthesis in Acinetobacter populi

Class: Cell wall biogenesis. Proteins placed by automatic annotation (unreviewed entries).

Member: D-alanine--D-alanine ligase (EC 6.3.2.4). Genes: ddl (CAP51_08875, A0A1Z9Z0A7)
  2 D-alanine + ATP = D-alanyl-D-alanine + ADP + phosphate + H(+) [RHEA:11224]
Member: UDP-N-acetylmuramate dehydrogenase (EC 1.3.1.98). Genes: murB (CAP51_06920, A0A1Z9Z099)
  UDP-N-acetyl-alpha-D-muramate + NADP(+) = UDP-N-acetyl-3-O-(1-carboxyvinyl)-alpha-D-glucosamine + NADPH + H(+) [RHEA:12248]
Member: glutamate racemase (EC 5.1.1.3). Genes: murI (CAP51_05830, A0A1Z9Z3W1)
  L-glutamate = D-glutamate [RHEA:12813]
Member: UDP-N-acetylmuramoyl-L-alanine--D-glutamate ligase (EC 6.3.2.9). Genes: murD (CAP51_08715, A0A1Z9Z035)
  UDP-N-acetyl-alpha-D-muramoyl-L-alanine + D-glutamate + ATP = UDP-N-acetyl-alpha-D-muramoyl-L-alanyl-D-glutamate + ADP + phosphate + H(+) [RHEA:16429]
Member: UDP-N-acetylglucosamine 1-carboxyvinyltransferase (EC 2.5.1.7). Genes: murA (CAP51_08505, A0A1Z9YZW7)
  phosphoenolpyruvate + UDP-N-acetyl-alpha-D-glucosamine = UDP-N-acetyl-3-O-(1-carboxyvinyl)-alpha-D-glucosamine + phosphate [RHEA:18681]
Member: UDP-N-acetylmuramate--L-alanine ligase (EC 6.3.2.8). Genes: murC (CAP51_08880, A0A1Z9Z039)
  UDP-N-acetyl-alpha-D-muramate + L-alanine + ATP = UDP-N-acetyl-alpha-D-muramoyl-L-alanine + ADP + phosphate + H(+) [RHEA:23372]
Member: UDP-N-acetylmuramoyl-L-alanyl-D-glutamate--2,6-diaminopimelate ligase (EC 6.3.2.13). Genes: murE (CAP51_04360, A0A1Z9Z318)
  UDP-N-acetyl-alpha-D-muramoyl-L-alanyl-D-glutamate + meso-2,6-diaminopimelate + ATP = UDP-N-acetyl-alpha-D-muramoyl-L-alanyl-gamma-D-glutamyl-meso-2,6-diaminopimelate + ADP + phosphate + H(+) [RHEA:23676]
Member: peptidoglycan glycosyltransferase (EC 2.4.99.28). Genes: CAP51_11650 (A0A1Z9YWI3), CAP51_09700 (A0A1Z9YXM7), mtgA (CAP51_11040, A0A1Z9YYF0), ftsW (CAP51_08710, A0A1Z9Z009), mrdB (CAP51_01055, A0A1Z9Z1A4)
  [GlcNAc-(1->4)-Mur2Ac(oyl-L-Ala-gamma-D-Glu-L-Lys-D-Ala-D-Ala)](n)-di-trans,octa-cis-undecaprenyl diphosphate + beta-D-GlcNAc-(1->4)-Mur2Ac(oyl-L-Ala-gamma-D-Glu-L-Lys-D-Ala-D-Ala)-di-trans,octa-cis-undecaprenyl diphosphate = [GlcNAc-(1->4)-Mur2Ac(oyl-L-Ala-gamma-D-Glu-L-Lys-D-Ala-D-Ala)](n+1)-di-trans,octa-cis-undecaprenyl diphosphate + di-trans,octa-cis-undecaprenyl diphosphate + H(+) [RHEA:23708]
Member: UDP-N-acetylmuramoyl-tripeptide--D-alanyl-D-alanine ligase (EC 6.3.2.10). Genes: murF (CAP51_04355, A0A1Z9Z2Z8)
  D-alanyl-D-alanine + UDP-N-acetyl-alpha-D-muramoyl-L-alanyl-gamma-D-glutamyl-meso-2,6-diaminopimelate + ATP = UDP-N-acetyl-alpha-D-muramoyl-L-alanyl-gamma-D-glutamyl-meso-2,6-diaminopimeloyl-D-alanyl-D-alanine + ADP + phosphate + H(+) [RHEA:28374]
Member: phospho-N-acetylmuramoyl-pentapeptide-transferase (EC 2.7.8.13). Genes: mraY (CAP51_04350, A0A1Z9Z346)
  UDP-N-acetyl-alpha-D-muramoyl-L-alanyl-gamma-D-glutamyl-meso-2,6-diaminopimeloyl-D-alanyl-D-alanine + di-trans,octa-cis-undecaprenyl phosphate = di-trans,octa-cis-undecaprenyl diphospho-N-acetyl-alpha-D-muramoyl-L-alanyl-D-glutamyl-meso-2,6-diaminopimeloyl-D-alanyl-D-alanine + UMP [RHEA:28386]
Member: undecaprenyldiphospho-muramoylpentapeptide beta-N-acetylglucosaminyltransferase (EC 2.4.1.227). Genes: murG (CAP51_08885, A0A1Z9Z069)
  di-trans,octa-cis-undecaprenyl diphospho-N-acetyl-alpha-D-muramoyl-L-alanyl-D-glutamyl-meso-2,6-diaminopimeloyl-D-alanyl-D-alanine + UDP-N-acetyl-alpha-D-glucosamine = di-trans,octa-cis-undecaprenyl diphospho-[N-acetyl-alpha-D-glucosaminyl-(1->4)]-N-acetyl-alpha-D-muramoyl-L-alanyl-D-glutamyl-meso-2,6-diaminopimeloyl-D-alanyl-D-alanine + UDP + H(+) [RHEA:31227]
Other members. Genes: murJ (CAP51_16920, A0A1Z9YTJ9), mrdA (CAP51_15205, A0A1Z9YV24), CAP51_15270 (A0A1Z9YV55), CAP51_10925 (A0A1Z9YY95), CAP51_03790 (A0A1Z9Z2S4), ftsI (CAP51_04365, A0A1Z9Z324)
